IMP biosynthesis via salvage pathway in Lodderomyces orthopsilosis Co 90-125

Class: Purine metabolism. Proteins placed by automatic annotation (unreviewed entries).

Other members. Genes: CORT_0A11210 (H8WXK0)
